(S)-3-hydroxy-3-methylglutaryl-CoA degradation in Ectopseudomonas guguanensis

Class: Metabolic intermediate metabolism. Proteins placed by automatic annotation (unreviewed entries).

Sub-pathway: acetoacetate from (S)-3-hydroxy-3-methylglutaryl-CoA
Step 1 of 1: hydroxymethylglutaryl-CoA lyase (EC 4.1.3.4). Genes: SAMN05216213_11335 (A0A1H0XE03)
  (3S)-3-hydroxy-3-methylglutaryl-CoA = acetoacetate + acetyl-CoA [RHEA:24404]
